A KEGG organism pathway
Organism: Phragmites australis (common reed) (Eukaryotes > Plants > Monocots > Grass family)
Projected from a reference pathway through KEGG orthologs, so not all of it need apply to this organism.

[Reaction sequence 1 (genes listed for only part of it)]
Step 1: L-Methionine => S-Adenosyl-L-methionine. Orthophosphate + Diphosphate + S-Adenosyl-L-methionine <=> ATP + L-Methionine + H2O (R00177, EC 2.5.1.6). Catalysed by S-adenosylmethionine synthetase: 133884278, 133900737, 133910659, 133911401, 133928386.
Step 2: S-Adenosyl-L-methionine => S-Adenosylmethioninamine. S-Adenosyl-L-methionine + H+ <=> S-Adenosylmethioninamine + CO2 (R00178, EC 4.1.1.50). Catalysed by S-adenosylmethionine decarboxylase: 133889814, 133897867, 133902503, 133919271, 133921787, 133924513, 133929620.
Step 3: S-Adenosylmethioninamine => 5'-Methylthioadenosine. S-Adenosylmethioninamine + Putrescine <=> 5'-Methylthioadenosine + Spermidine (R01920, EC 2.5.1.16). Catalysed by spermidine synthase: 133890923, 133893073, 133918737, 133922336.
Step 4: 5'-Methylthioadenosine => 5-Methylthio-D-ribose. 5'-Methylthioadenosine + H2O <=> Adenine + 5-Methylthio-D-ribose (R01401, EC 3.2.2.16). Catalysed by 5'-methylthioadenosine nucleosidase: 133930999.
Step 5: 5-Methylthio-D-ribose => S-Methyl-5-thio-D-ribose 1-phosphate. ATP + 5-Methylthio-D-ribose <=> ADP + S-Methyl-5-thio-D-ribose 1-phosphate (R04143, EC 2.7.1.100). Catalysed by 5-methylthioribose kinase: 133889368, 133925208.
Step 6: S-Methyl-5-thio-D-ribose 1-phosphate <=> S-Methyl-5-thio-D-ribulose 1-phosphate (R04420, EC 5.3.1.23). Catalysed by methylthioribose-1-phosphate isomerase: 133887088, 133900954.
Step 7: S-Methyl-5-thio-D-ribulose 1-phosphate => 2,3-Diketo-5-methylthiopentyl-1-phosphate. S-Methyl-5-thio-D-ribulose 1-phosphate <=> 2,3-Diketo-5-methylthiopentyl-1-phosphate + H2O (R07392, EC 4.2.1.109). Catalysed by methylthioribulose 1-phosphate dehydratase / enolase-phosphatase E1: 133900445, 133908756.
Step 8: 2,3-Diketo-5-methylthiopentyl-1-phosphate => 2-Hydroxy-3-keto-5-methylthiopentenyl-1-phosphate. Reaction R07393. No gene is listed for this step.
Step 9: 2-Hydroxy-3-keto-5-methylthiopentenyl-1-phosphate => 1,2-Dihydroxy-5-(methylthio)pent-1-en-3-one. Reaction R07394. No gene is listed for this step.
  Alternative to steps 8-9: 2,3-Diketo-5-methylthiopentyl-1-phosphate => 1,2-Dihydroxy-5-(methylthio)pent-1-en-3-one. 2,3-Diketo-5-methylthiopentyl-1-phosphate + H2O <=> 1,2-Dihydroxy-5-(methylthio)pent-1-en-3-one + Orthophosphate (R07395, EC 3.1.3.77). Catalysed by methylthioribulose 1-phosphate dehydratase / enolase-phosphatase E1: 133900445, 133908756.
Step 10: 1,2-Dihydroxy-5-(methylthio)pent-1-en-3-one => 4-Methylthio-2-oxobutanoic acid. 1,2-Dihydroxy-5-(methylthio)pent-1-en-3-one + Oxygen <=> 4-Methylthio-2-oxobutanoic acid + Formate (R07364, EC 1.13.11.54). Catalysed by 1,2-dihydroxy-3-keto-5-methylthiopentene dioxygenase: 133903876, 133904137, 133907837, 133908019, 133911646, 133916873.
Step 11: 4-Methylthio-2-oxobutanoic acid => L-Methionine. 4-Methylthio-2-oxobutanoic acid + L-Glutamate <=> L-Methionine + 2-Oxoglutarate (R07396, EC 2.6.1.5). Catalysed by tyrosine aminotransferase: 133887289, 133887358, 133900080, 133900356, 133918830. Alternatively: L-Glutamine + 4-Methylthio-2-oxobutanoic acid <=> 2-Oxoglutaramate + L-Methionine (R12507, EC 2.6.1.117). Catalysed by L-glutamine---4-(methylsulfanyl)-2-oxobutanoate aminotransferase: 133897206, 133901713.

[Reaction sequence 2 (genes listed for only part of it)]
Step 1: L-Aspartate => 4-Phospho-L-aspartate. ATP + L-Aspartate <=> ADP + 4-Phospho-L-aspartate (R00480, EC 2.7.2.4). Catalysed by aspartate kinase: 133909521, 133913784, 133915006; bifunctional aspartokinase / homoserine dehydrogenase 1: 133895353, 133897199, 133901620.
Step 2: 4-Phospho-L-aspartate => L-Aspartate 4-semialdehyde. L-Aspartate 4-semialdehyde + Orthophosphate + NADP+ <=> 4-Phospho-L-aspartate + NADPH + H+ (R02291, EC 1.2.1.11). Catalysed by aspartate-semialdehyde dehydrogenase: 133911253, 133915391.
Step 3: L-Aspartate 4-semialdehyde <=> L-Homoserine. L-Homoserine + NAD+ <=> L-Aspartate 4-semialdehyde + NADH + H+ (R01773, EC 1.1.1.3). Catalysed by bifunctional aspartokinase / homoserine dehydrogenase 1: 133895353, 133897199, 133901620. Alternatively: L-Homoserine + NADP+ <=> L-Aspartate 4-semialdehyde + NADPH + H+ (R01775, EC 1.1.1.3). Catalysed by bifunctional aspartokinase / homoserine dehydrogenase 1: 133895353, 133897199, 133901620.
Step 4: L-Homoserine <=> O-Succinyl-L-homoserine. Reaction R01777. No gene is listed for this step.
Step 5: O-Succinyl-L-homoserine => L-Cystathionine. Reaction R03260. No gene is listed for this step.
Step 6: From the product of step 3: L-Homoserine => O-Phospho-L-homoserine. ATP + L-Homoserine <=> ADP + O-Phospho-L-homoserine (R01771, EC 2.7.1.39). Catalysed by homoserine kinase: 133920174, 133920835.
Step 7: O-Phospho-L-homoserine => L-Cystathionine. O-Phospho-L-homoserine + L-Cysteine <=> L-Cystathionine + Orthophosphate (R13363, EC 2.5.1.160). Catalysed by plant cystathionine gamma-synthase: 133912592, 133916031.
Step 8: L-Cystathionine => L-Homocysteine. L-Cystathionine + H2O <=> L-Homocysteine + Ammonia + Pyruvate (R01286, EC 4.4.1.13). Catalysed by cysteine-S-conjugate beta-lyase: 133925779, 133930766.
Step 9: L-Homocysteine => L-Methionine. 5-Methyltetrahydropteroyltri-L-glutamate + L-Homocysteine <=> Tetrahydropteroyltri-L-glutamate + L-Methionine (R04405, EC 2.1.1.14). Catalysed by 5-methyltetrahydropteroyltriglutamate--homocysteine methyltransferase: 133906712, 133912980, 133915772.

[Reaction sequence 3]
Step 1: L-Methionine => S-Adenosyl-L-methionine. Reaction R00177 (133884278, 133900737, 133910659, 133911401, 133928386), as in step 1 of reaction sequence 1.
Step 2: S-Adenosyl-L-methionine => 1-Aminocyclopropane-1-carboxylate. S-Adenosyl-L-methionine <=> 1-Aminocyclopropane-1-carboxylate + 5'-Methylthioadenosine (R00179, EC 4.4.1.14). Catalysed by 1-aminocyclopropane-1-carboxylate synthase: 133886796, 133909834, 133911227, 133914156, 133929699; 1-aminocyclopropane-1-carboxylate synthase 1/2/6: 133888605, 133924821.
Step 3: 1-Aminocyclopropane-1-carboxylate => Ethylene. 1-Aminocyclopropane-1-carboxylate + Ascorbate + Oxygen <=> Ethylene + Cyanide ion + Dehydroascorbate + CO2 + 2 H2O (R07214, EC 1.14.17.4). Catalysed by aminocyclopropanecarboxylate oxidase: 133884303, 133884305, 133886875, 133896581, 133897945, 133901220, 133909958, 133919896, 133921119, 133928441, 133928442, 133930347.

[Reaction sequence 4]
Step 1: L-Serine <=> O-Acetyl-L-serine. L-Serine + Acetyl-CoA <=> O-Acetyl-L-serine + CoA (R00586, EC 2.3.1.30). Catalysed by serine O-acetyltransferase: 133885692, 133908623, 133910929, 133911525, 133912888, 133916730, 133919547, 133929889.
Step 2: O-Acetyl-L-serine + Hydrogen sulfide => L-Cysteine. O-Acetyl-L-serine + Hydrogen sulfide <=> L-Cysteine + Acetate (R00897, EC 2.5.1.47). Catalysed by cysteine synthase: 133905210, 133905876, 133908832, 133916641, 133922392, 133924209, 133926243, 133926905, 133930858; L-3-cyanoalanine synthase/ cysteine synthase: 133923895.

[Reaction sequence 5 (genes listed for only part of it)]
Step 1: L-Methionine => S-Adenosyl-L-methionine. Reaction R00177 (133884278, 133900737, 133910659, 133911401, 133928386), as in step 1 of reaction sequence 1.
Step 2: S-Adenosyl-L-methionine => S-Adenosyl-L-homocysteine. S-Adenosyl-L-methionine + DNA cytosine <=> S-Adenosyl-L-homocysteine + 5-Methylcytosine in DNA (R04858, EC 2.1.1.37). Catalysed by DNA (cytosine-5)-methyltransferase 1: 133883872, 133890604, 133892922, 133903079, 133907835, 133913536; DNA (cytosine-5)-methyltransferase 3: 133884301, 133928440.
Step 3: S-Adenosyl-L-homocysteine => L-Homocysteine. S-Adenosyl-L-homocysteine + H2O <=> Adenosine + L-Homocysteine (R00192, EC 3.13.2.1). Catalysed by adenosylhomocysteinase: 133886726, 133899919.
Step 4: L-Serine + L-Homocysteine => L-Cystathionine. Reaction R01290. No gene is listed for this step.

[Further reactions]
  L-Methionine => Methanethiol. L-Methionine + H2O <=> Methanethiol + Ammonia + 2-Oxobutanoate (R00654, EC 4.4.1.11). Catalysed by methionine-gamma-lyase: 133903404, 133907011.
  L-Methionine => 4-Methylthio-2-oxobutanoic acid. L-Methionine + Indolepyruvate <=> 4-Methylthio-2-oxobutanoic acid + L-Tryptophan (R12055, EC 2.6.1.-). Catalysed by aromatic aminotransferase: 133886291, 133897683.
  S-Adenosyl-L-methionine => Nicotianamine + 5'-Methylthioadenosine. 3 S-Adenosyl-L-methionine <=> 3 5'-Methylthioadenosine + Nicotianamine (R00075, EC 2.5.1.43). Catalysed by nicotianamine synthase: 133891767, 133891951, 133911010, 133911011, 133914354, 133916252.
  1,2-Dihydroxy-5-(methylthio)pent-1-en-3-one => 3-(Methylthio)propanoate. 1,2-Dihydroxy-5-(methylthio)pent-1-en-3-one + Oxygen <=> 3-(Methylthio)propanoate + Formate + CO (R07363, EC 1.13.11.53). Catalysed by 1,2-dihydroxy-3-keto-5-methylthiopentene dioxygenase: 133903876, 133904137, 133907837, 133908019, 133911646, 133916873.
  L-Homocysteine => L-Methionine. S-Methyl-L-methionine + L-Homocysteine <=> 2 L-Methionine (R11063, EC 2.1.1.10). Catalysed by homocysteine S-methyltransferase: 133905313, 133906576, 133906951, 133911926, 133916623.
  2-Oxobutanoate <=> (S)-2-Aminobutanoate. (S)-2-Aminobutanoate + 2-Oxoglutarate <=> 2-Oxobutanoate + L-Glutamate (R10991, EC 2.6.1.42). Catalysed by branched-chain amino acid aminotransferase: 133903592, 133907291, 133911960, 133916591, 133924745.
  (S)-2-Aminobutanoate => gamma-L-Glutamyl-L-2-aminobutyrate. ATP + L-Glutamate + (S)-2-Aminobutanoate <=> ADP + Orthophosphate + gamma-L-Glutamyl-L-2-aminobutyrate (R10993, EC 6.3.2.2). Catalysed by glutamate---cysteine ligase: 133884779, 133928362.
  gamma-L-Glutamyl-L-2-aminobutyrate => Ophthalmate. ATP + gamma-L-Glutamyl-L-2-aminobutyrate + Glycine <=> ADP + Orthophosphate + Ophthalmate (R10994, EC 6.3.2.3). Catalysed by glutathione synthase: 133900529, 133906226.
  2-Oxobutanoate <=> (S)-2-Aminobutanoate. L-Alanine + 2-Oxobutanoate <=> Pyruvate + (S)-2-Aminobutanoate (R10992, EC 2.6.1.44). Catalysed by alanine-glyoxylate transaminase / (R)-3-amino-2-methylpropionate-pyruvate transaminase: 133884492, 133911028, 133911700, 133916141, 133929075.
  L-Cysteine <=> Pyruvate. L-Cysteine + H2O <=> Hydrogen sulfide + Pyruvate + Ammonia (R00782, EC 4.4.1.13, 4.4.1.28). Catalysed by cysteine-S-conjugate beta-lyase: 133925779, 133930766; L-cysteine desulfhydrase: 133900024, 133910541.
  3-Sulfino-L-alanine => 3-Sulfinylpyruvate. 3-Sulfino-L-alanine + 2-Oxoglutarate <=> 3-Sulfinylpyruvate + L-Glutamate (R02619, EC 2.6.1.1). Catalysed by aspartate aminotransferase, chloroplastic: 133920003, 133921012; aspartate aminotransferase, cytoplasmic: 133908794, 133921292; aspartate aminotransferase, mitochondrial: 133918707.
  Mercaptopyruvate => 3-Mercaptolactate. 3-Mercaptolactate + NAD+ <=> Mercaptopyruvate + NADH + H+ (R03104, EC 1.1.1.27). Catalysed by L-lactate dehydrogenase: 133917340, 133917341, 133920739, 133922868.
  Mercaptopyruvate => Pyruvate. Mercaptopyruvate + Thioredoxin <=> Hydrogen sulfide + Pyruvate + Thioredoxin disulfide (R03105, EC 2.8.1.2). Catalysed by thiosulfate/3-mercaptopyruvate sulfurtransferase: 133904736, 133906232, 133918422, 133922619.
  L-Cysteine <=> Mercaptopyruvate. L-Cysteine + 2-Oxoglutarate <=> Mercaptopyruvate + Glutamate (R00896, EC 2.6.1.1). Catalysed by aspartate aminotransferase, chloroplastic: 133920003, 133921012; aspartate aminotransferase, cytoplasmic: 133908794, 133921292; aspartate aminotransferase, mitochondrial: 133918707.
  L-Cysteate <=> 3-Sulfopyruvate. L-Cysteate + 2-Oxoglutarate <=> 3-Sulfopyruvate + L-Glutamate (R02433, EC 2.6.1.1). Catalysed by aspartate aminotransferase, chloroplastic: 133920003, 133921012; aspartate aminotransferase, cytoplasmic: 133908794, 133921292; aspartate aminotransferase, mitochondrial: 133918707.
  D-Cysteine => Pyruvate. D-Cysteine + H2O <=> Hydrogen sulfide + Ammonia + Pyruvate (R01874, EC 4.4.1.15). Catalysed by D-cysteine desulfhydrase: 133919902, 133921111.
  L-Cystine => Thiocysteine. L-Cystine + H2O <=> Pyruvate + Ammonia + Thiocysteine (R02408, EC 4.4.1.13). Catalysed by cysteine-S-conjugate beta-lyase: 133925779, 133930766.
  O-Phospho-L-serine <=> 3-Phosphonooxypyruvate. O-Phospho-L-serine + 2-Oxoglutarate <=> 3-Phosphonooxypyruvate + L-Glutamate (R04173, EC 2.6.1.52). Catalysed by phosphoserine aminotransferase: 133911628, 133916890.
  3-Phosphonooxypyruvate <=> 3-Phospho-D-glycerate. 3-Phospho-D-glycerate + NAD+ <=> 3-Phosphonooxypyruvate + NADH + H+ (R01513, EC 1.1.1.95). Catalysed by D-3-phosphoglycerate dehydrogenase / 2-oxoglutarate reductase: 133888846, 133895438, 133898695, 133925122, 133927152.
  O-Phospho-L-serine => L-Cysteine. O-Phospho-L-serine + Hydrogen sulfide <=> L-Cysteine + Orthophosphate (R07274, EC 2.5.1.47). Catalysed by cysteine synthase: 133905210, 133905876, 133908832, 133916641, 133922392, 133924209, 133926243, 133926905, 133930858.
  O-Acetyl-L-serine => S-Sulfo-L-cysteine. O-Acetyl-L-serine + Thiosulfate <=> S-Sulfo-L-cysteine + Acetate (R03132, EC 2.5.1.144). Catalysed by S-sulfo-L-cysteine synthase (O-acetyl-L-serine-dependent): 133908987.
  (2R)-3-Sulfolactate <=> 3-Sulfopyruvate. (2R)-3-Sulfolactate + NAD+ <=> 3-Sulfopyruvate + NADH + H+ (R07136, EC 1.1.1.37). Catalysed by malate dehydrogenase: 133903006, 133907287, 133928061; malate dehydrogenase: 133884899, 133893145, 133895433, 133898503, 133904766, 133908379, 133913423, 133915359, 133929459.

This pathway is Cysteine and methionine metabolism - Phragmites australis (common reed).
KEGG pathway paua00270
Class: Metabolism > Amino acid metabolism

[Modules complete in this genome]
  Cysteine biosynthesis, serine => cysteine (M00021)
  Ethylene biosynthesis, methionine => ethylene (M00368)
  Methionine salvage pathway (M00034)
  Methionine biosynthesis, aspartate => homoserine => methionine (M00017)
